Pathway: Arginine and proline metabolism - Streptacidiphilus sp. P02-A3a
KEGG pathway strh00330
Organism: Streptacidiphilus sp. P02-A3a (Prokaryotes > Bacteria > Actinomycetota > Streptacidiphilus)
The steps and any description are KEGG's general ones. This genome's genes are matched to them by orthology.
Class: Metabolism > Amino acid metabolism

Proline metabolism (module M00972, complete in this genome)
(1) L-Ornithine <=> L-Glutamate 5-semialdehyde. L-Ornithine + 2-Oxoglutarate <=> L-Glutamate 5-semialdehyde + L-Glutamate (R00667, EC 2.6.1.13). Catalysed by ornithine--oxo-acid transaminase: GXP74_14435.
(2) L-Glutamate 5-semialdehyde <=> (S)-1-Pyrroline-5-carboxylate. L-Glutamate 5-semialdehyde <=> (S)-1-Pyrroline-5-carboxylate + H2O (R03314). Non-enzymatic.
(3) (S)-1-Pyrroline-5-carboxylate <=> L-Proline. L-Proline + NAD+ <=> (S)-1-Pyrroline-5-carboxylate + NADH + H+ (R01248, EC 1.5.1.2). Catalysed by pyrroline-5-carboxylate reductase: proC (GXP74_36750). Alternatively: L-Proline + NADP+ <=> (S)-1-Pyrroline-5-carboxylate + NADPH + H+ (R01251, EC 1.5.1.2). Catalysed by pyrroline-5-carboxylate reductase: proC.
(4) L-Proline => (S)-1-Pyrroline-5-carboxylate. L-Proline + Quinone <=> (S)-1-Pyrroline-5-carboxylate + Hydroquinone (R01253, EC 1.5.5.2). Catalysed by proline dehydrogenase: GXP74_30990.

Proline biosynthesis, glutamate => proline (module M00015, complete in this genome)
(1) L-Glutamate => L-Glutamyl 5-phosphate. ATP + L-Glutamate <=> ADP + L-Glutamyl 5-phosphate (R00239, EC 2.7.2.11). Catalysed by glutamate 5-kinase: GXP74_07900.
(2) L-Glutamyl 5-phosphate => L-Glutamate 5-semialdehyde. L-Glutamate 5-semialdehyde + Orthophosphate + NADP+ <=> L-Glutamyl 5-phosphate + NADPH + H+ (R03313, EC 1.2.1.41). Catalysed by glutamate-5-semialdehyde dehydrogenase: GXP74_07910.
(3) L-Glutamate 5-semialdehyde <=> (S)-1-Pyrroline-5-carboxylate. L-Glutamate 5-semialdehyde <=> (S)-1-Pyrroline-5-carboxylate + H2O (R03314). Non-enzymatic.
(4) (S)-1-Pyrroline-5-carboxylate <=> L-Proline. Reaction R01251 (proC), as in step 3 of module M00972.

Polyamine biosynthesis, arginine => ornithine => putrescine (module M00134, complete in this genome)
(1) L-Arginine => L-Ornithine. L-Arginine + 2 H2O <=> L-Ornithine + CO2 + 2 Ammonia (R13308, EC 3.5.3.27). Catalysed by arginine dihydrolase: GXP74_14810, GXP74_27210, GXP74_28730.
(2) L-Ornithine => Putrescine. L-Ornithine <=> Putrescine + CO2 (R00670, EC 4.1.1.17). Catalysed by ornithine decarboxylase: GXP74_33660.

Further reactions
  S-Adenosylmethioninamine + Putrescine => Spermidine. S-Adenosylmethioninamine + Putrescine <=> 5'-Methylthioadenosine + Spermidine (R01920, EC 2.5.1.16). Catalysed by spermidine synthase: GXP74_38915.
  N4-Acetylaminobutanal => 4-Acetamidobutanoate. N4-Acetylaminobutanal + NAD+ + H2O <=> 4-Acetamidobutanoate + NADH + H+ (R05050, EC 1.2.1.3). Catalysed by aldehyde dehydrogenase (NAD+): GXP74_08850, GXP74_09290, GXP74_18730, GXP74_34595.
  gamma-Glutamyl-gamma-aminobutyraldehyde => 4-(L-gamma-Glutamylamino)butanoate. gamma-Glutamyl-gamma-aminobutyraldehyde + NAD+ + H2O <=> 4-(L-gamma-Glutamylamino)butanoate + NADH + H+ (R07417, EC 1.2.1.99). Catalysed by 4-(gamma-glutamylamino)butanal dehydrogenase: GXP74_28125.
  gamma-Glutamyl-gamma-aminobutyraldehyde => 4-(L-gamma-Glutamylamino)butanoate. gamma-Glutamyl-gamma-aminobutyraldehyde + NADP+ + H2O <=> 4-(L-gamma-Glutamylamino)butanoate + NADPH + H+ (R07418, EC 1.2.1.99). Catalysed by 4-(gamma-glutamylamino)butanal dehydrogenase: GXP74_28125.
  L-Glutamate 5-semialdehyde => L-Glutamate. L-Glutamate 5-semialdehyde + NADP+ + H2O <=> L-Glutamate + NADPH + H+ (R13148, EC 1.2.1.88). Catalysed by 1-pyrroline-5-carboxylate dehydrogenase: pruA (GXP74_30995).
  N(omega)-Hydroxyarginine => Nitric oxide. 2 N(omega)-Hydroxyarginine + Reduced flavodoxin + 2 Oxygen <=> 2 L-Citrulline + 2 Nitric oxide + Oxidized flavodoxin + 2 H2O (R11713, EC 1.14.14.47). Catalysed by nitric-oxide synthase, bacterial: GXP74_23250, GXP74_38950.
  4-Guanidinobutanamide => 4-Guanidinobutanoate. 4-Guanidinobutanamide + H2O <=> 4-Guanidinobutanoate + Ammonia (R03180, EC 3.5.1.4). Catalysed by amidase: GXP74_31840.
  L-Arginine => N(omega)-Hydroxyarginine. 2 L-Arginine + 2 Reduced flavodoxin + 2 Oxygen <=> 2 N(omega)-Hydroxyarginine + 2 Oxidized flavodoxin + 2 H2O (R11712, EC 1.14.14.47). Catalysed by nitric-oxide synthase, bacterial: GXP74_23250, GXP74_38950.
  Agmatine => N-Carbamoylputrescine. Agmatine + H2O <=> N-Carbamoylputrescine + Ammonia (R01416, EC 3.5.3.12). Catalysed by agmatine deiminase: GXP74_10880.
  4-Aminobutyraldehyde => 4-Aminobutanoate. 4-Aminobutyraldehyde + NADP+ + H2O <=> 4-Aminobutanoate + NADPH + H+ (R01986, EC 1.2.1.3). Catalysed by aldehyde dehydrogenase (NAD+): GXP74_08850, GXP74_09290, GXP74_18730, GXP74_34595.
  4-Aminobutyraldehyde => 4-Aminobutanoate. 4-Aminobutyraldehyde + NAD+ + H2O <=> 4-Aminobutanoate + NADH + H+ (R02549, EC 1.2.1.3). Catalysed by aldehyde dehydrogenase (NAD+): GXP74_08850, GXP74_09290, GXP74_18730, GXP74_34595.
  Creatinine => N-Methylhydantoin. Creatinine + H2O <=> N-Methylhydantoin + Ammonia (R02922, EC 3.5.4.21). Catalysed by cytosine/creatinine deaminase: GXP74_35500; cytosine/creatinine deaminase: GXP74_03935.
  L-Glutamate 5-semialdehyde => L-Glutamate. L-Glutamate 5-semialdehyde + NAD+ + H2O <=> L-Glutamate + NADH + H+ (R00245, EC 1.2.1.88). Catalysed by 1-pyrroline-5-carboxylate dehydrogenase: pruA.
  (S)-1-Pyrroline-5-carboxylate => L-Glutamate. (S)-1-Pyrroline-5-carboxylate + NAD+ + 2 H2O <=> L-Glutamate + NADH + H+ (R00707, EC 1.2.1.88). Catalysed by 1-pyrroline-5-carboxylate dehydrogenase: pruA.
  L-1-Pyrroline-3-hydroxy-5-carboxylate => Hydroxyproline. Hydroxyproline + NAD+ <=> L-1-Pyrroline-3-hydroxy-5-carboxylate + NADH + H+ (R03291, EC 1.5.1.2). Catalysed by pyrroline-5-carboxylate reductase: proC.
  L-1-Pyrroline-3-hydroxy-5-carboxylate => Hydroxyproline. Hydroxyproline + NADP+ <=> L-1-Pyrroline-3-hydroxy-5-carboxylate + NADPH + H+ (R03293, EC 1.5.1.2). Catalysed by pyrroline-5-carboxylate reductase: proC.
  L-4-Hydroxyglutamate semialdehyde => L-erythro-4-Hydroxyglutamate. L-erythro-4-Hydroxyglutamate + NADH + H+ <=> L-4-Hydroxyglutamate semialdehyde + NAD+ + H2O (R05051, EC 1.2.1.88). Catalysed by 1-pyrroline-5-carboxylate dehydrogenase: pruA.
  L-erythro-4-Hydroxyglutamate => (4R)-4-Hydroxy-2-oxoglutarate. L-erythro-4-Hydroxyglutamate + 2-Oxoglutarate <=> (4R)-4-Hydroxy-2-oxoglutarate + L-Glutamate (R05052, EC 2.6.1.1). Catalysed by aspartate aminotransferase: GXP74_35450.
  L-1-Pyrroline-3-hydroxy-5-carboxylate => L-erythro-4-Hydroxyglutamate. L-1-Pyrroline-3-hydroxy-5-carboxylate + NAD+ + 2 H2O <=> L-erythro-4-Hydroxyglutamate + NADH + H+ (R04444, EC 1.2.1.88). Catalysed by 1-pyrroline-5-carboxylate dehydrogenase: pruA.
  L-1-Pyrroline-3-hydroxy-5-carboxylate => L-erythro-4-Hydroxyglutamate. L-1-Pyrroline-3-hydroxy-5-carboxylate + NADP+ + 2 H2O <=> L-erythro-4-Hydroxyglutamate + NADPH + H+ (R04445, EC 1.2.1.88). Catalysed by 1-pyrroline-5-carboxylate dehydrogenase: pruA.
  L-Proline <=> D-Proline (R01255, EC 5.1.1.4). Catalysed by proline racemase: GXP74_18650.
  D-Proline => 1-Pyrroline-2-carboxylate. D-Proline + Oxygen <=> 1-Pyrroline-2-carboxylate + Hydrogen peroxide (R02894, EC 1.4.3.3). Catalysed by D-amino-acid oxidase: GXP74_15605.
  Peptide => L-Proline. Peptide + H2O <=> L-Proline + Peptide (R00135, EC 3.4.11.5). Catalysed by proline iminopeptidase: GXP74_19330, pip (GXP74_22130).

Compounds on the reference map, across all species
Peptide; S-Adenosyl-L-methionine; Pyruvate; L-Glutamate; Glyoxylate; L-Arginine; L-Ornithine; Urea; Putrescine; L-Proline; Agmatine; Sarcosine; p-Coumaroyl-CoA; Creatine; Spermidine; 4-Aminobutanoate; Feruloyl-CoA; 5-Aminopentanoate; N-Carbamoylputrescine; L-Aspartate 4-semialdehyde; Nitric oxide; 4-Aminobutyraldehyde; Guanidinoacetate; Spermine; D-Proline; Creatinine; Homocarnosine; 1,3-Diaminopropane; 4-Guanidinobutanoate; N-Carbamoylsarcosine; 5-Amino-2-oxopentanoic acid; S-Adenosylmethioninamine; Hydroxyproline; L-Glutamate 5-semialdehyde; N-Acetyl-L-glutamate 5-semialdehyde; Nopaline; Phosphocreatine; N-Methylhydantoin; 4-Guanidinobutanal; N-Acetylputrescine; 4-Acetamidobutanoate; 4-Guanidinobutanamide; Phosphoguanidinoacetate; L-Glutamyl 5-phosphate; N2-Succinyl-L-arginine; Norspermidine; N2-Succinyl-L-ornithine; 1-Pyrroline-2-carboxylate; 5-Guanidino-2-oxopentanoate; (S)-1-Pyrroline-5-carboxylate; Octopine; L-1-Pyrroline-3-hydroxy-5-carboxylate; trans-3-Hydroxy-L-proline; N-Succinyl-L-glutamate; N-Succinyl-L-glutamate 5-semialdehyde; N(omega)-Hydroxyarginine; N4-Acetylaminobutanal; L-4-Hydroxyglutamate semialdehyde; L-Arginine phosphate; (4R)-4-Hydroxy-2-oxoglutarate; L-erythro-4-Hydroxyglutamate; Feruloylputrescine; gamma-L-Glutamylputrescine; gamma-Glutamyl-gamma-aminobutyraldehyde; 4-(L-gamma-Glutamylamino)butanoate; Carboxyspermidine; Carboxynorspermidine; p-Coumaroylputrescine; cis-3-Hydroxy-L-proline; N1-(3-Aminopropyl)agmatine; N1-[(S)-3-amino-3-carboxypropyl]agmatine

Modules complete in this genome
  Polyamine biosynthesis, arginine => ornithine => putrescine (M00134)
  Proline biosynthesis, glutamate => proline (M00015)
  Proline degradation, proline => glutamate (M00970)
  Proline metabolism (M00972)

Related pathways
  Citrate cycle (TCA cycle); Arginine biosynthesis; Alanine, aspartate and glutamate metabolism; Glycine, serine and threonine metabolism; Cysteine and methionine metabolism; Lysine degradation; beta-Alanine metabolism; D-Amino acid metabolism; Glutathione metabolism; Glyoxylate and dicarboxylate metabolism; Butanoate metabolism; Pantothenate and CoA biosynthesis
